Pathway: Viral carcinogenesis - Balaenoptera musculus (blue whale)
KEGG pathway bmus05203
Organism: Balaenoptera musculus (blue whale) (Eukaryotes > Animals > Mammals > Artiodactyla)
The steps and any description are KEGG's general ones. This genome's genes are matched to them by orthology.
Class: Human Diseases > Cancer: overview

## Interactions and regulation (reference wiring, genes placed by orthology)
MDM2 inhibits TP53.
CREBBP/EP300 inhibits TP53.
PSMC1 inhibits RB1.

## Genes
PKM (118888283): pyruvate kinase PKM isoform X1 [K00873; EC 2.7.1.40]
PIK3CD (118892181): phosphatidylinositol 4,5-bisphosphate 3-kinase catalytic subunit delta isoform isoform X1 [K00922; EC 2.7.1.153]
PIK3CA (118894592): LOW QUALITY PROTEIN: phosphatidylinositol 4,5-bisphosphate 3-kinase catalytic subunit alpha isoform [K00922; EC 2.7.1.153]
PIK3CB (118894671): phosphatidylinositol 4,5-bisphosphate 3-kinase catalytic subunit beta isoform isoform X1 [K00922; EC 2.7.1.153]
CDK1 (118883049): cyclin-dependent kinase 1 isoform X1 [K02087; EC 2.7.11.22, 2.7.11.23]
CDK4 (118902505): cyclin-dependent kinase 4 [K02089; EC 2.7.11.22]
CDK6 (118900613): cyclin-dependent kinase 6 isoform X1 [K02091; EC 2.7.11.22]
ATP6V0D2 (118883236): V-type H+-transporting ATPase subunit d [K02146]
ATP6V0D1 (118885538): V-type H+-transporting ATPase subunit d [K02146]
BAD (118899830): bcl2-associated agonist of cell death [K02158]
BAX (118884925): apoptosis regulator BAX isoform X1 [K02159]
CASP3 (118887867): caspase-3 [K02187; EC 3.4.22.56]
118889206: caspase-3-like isoform X1 [K02187; EC 3.4.22.56]
CDK2 (118902675): cyclin-dependent kinase 2 isoform X1 [K02206; EC 2.7.11.22]
CHEK1 (118900280): serine/threonine-protein kinase Chk1 isoform X1 [K02216; EC 2.7.11.1]
POLB (118887918): DNA polymerase beta isoform X1 [K02330; EC 2.7.7.7, 4.2.99.-]
NFKB1 (118895446): LOW QUALITY PROTEIN: nuclear factor NF-kappa-B p105 subunit [K02580]
PIK3R1 (118891709): phosphatidylinositol 3-kinase regulatory subunit alpha isoform X1 [K02649]
PIK3R2 (118892996): phosphatidylinositol 3-kinase regulatory subunit beta isoform X1 [K02649]
118901944: phosphatidylinositol 3-kinase regulatory subunit gamma [K02649]
118892044: GTPase HRas-like [K02833]
HRAS (118899209): GTPase HRas isoform X1 [K02833]
PSMC1 (118889595): 26S proteasome regulatory subunit 4 [K03062]
118888821: transcription initiation factor TFIID TATA-box-binding protein [K03120]
TBPL2 (118889916): transcription initiation factor TFIID TATA-box-binding protein [K03120]
TBP (118904973): transcription initiation factor TFIID TATA-box-binding protein [K03120]
TBPL1 (118905221): transcription initiation factor TFIID TATA-box-binding protein [K03120]
GTF2A1 (118889625): transcription initiation factor TFIIA large subunit [K03122]
GTF2A1L (118906366): transcription initiation factor TFIIA large subunit [K03122]
118903359: transcription initiation factor IIA subunit 2-like [K03123]
GTF2B (118900213): transcription initiation factor TFIIB [K03124]
GTF2E1 (118894963): transcription initiation factor TFIIE subunit alpha [K03136]
GTF2E2 (118887982): transcription initiation factor TFIIE subunit beta [K03137]
GTF2H1 (118898836): general transcription factor IIH subunit 1 isoform X1 [K03141]
118893393: general transcription factor IIH subunit 2 [K03142]
118906223: general transcription factor IIH subunit 3-like [K03143]
GTF2H3 (118906868): general transcription factor IIH subunit 3 isoform X1 [K03143]
GTF2H4 (118903634): general transcription factor IIH subunit 4 isoform X1 [K03144]
LTBR (118902567): lymphotoxin beta receptor TNFR superfamily member 3 [K03159]
TRADD (118885950): tumor necrosis factor receptor type 1-associated DEATH domain protein isoform X1 [K03171]
TRAF1 (118897235): TNF receptor-associated factor 1 [K03172]
TRAF2 (118896967): TNF receptor-associated factor 2 isoform X1 [K03173; EC 2.3.2.27]
TRAF3 (118890316): LOW QUALITY PROTEIN: TNF receptor-associated factor 3 [K03174]
CDC20 (118891736): cell division cycle protein 20 homolog [K03363]
SKP2 (118892325): S-phase kinase-associated protein 2 isoform X1 [K03875]
C3 (118892101): complement C3 [K03990]
CCR3 (118903918): C-C chemokine receptor type 3 isoform X1 [K04178]
CCR4 (118903584): C-C chemokine receptor type 4 [K04179]
118903740: C-C chemokine receptor type 5 [K04180]
CCR8 (118904378): C-C chemokine receptor type 8 [K04183]
PRKACA (118892306): cAMP-dependent protein kinase catalytic subunit alpha [K04345; EC 2.7.11.11]
PRKACB (118903730): cAMP-dependent protein kinase catalytic subunit beta isoform X1 [K04345; EC 2.7.11.11]
GRB2 (118886410): growth factor receptor-bound protein 2 [K04364]
MAPK3 (118880663): mitogen-activated protein kinase 3 isoform X1 [K04371; EC 2.7.11.24]
MAPK1 (118906690): mitogen-activated protein kinase 1 [K04371; EC 2.7.11.24]
ATF4 (118901599): cyclic AMP-dependent transcription factor ATF-4 [K04374]
SRF (118903794): serum response factor [K04378]
RAC1 (118881721): ras-related C3 botulinum toxin substrate 1 isoform X1 [K04392]
118904177: ras-related C3 botulinum toxin substrate 1-like [K04392]
118884416: LOW QUALITY PROTEIN: cell division control protein 42 homolog [K04393]
CDC42 (118895264): cell division control protein 42 homolog isoform X1 [K04393]
CASP8 (118897732): caspase-8 isoform X1 [K04398; EC 3.4.22.61]
MAPKAPK2 (118892494): MAP kinase-activated protein kinase 2 isoform X1 [K04443; EC 2.7.11.1]
JUN (118901549): transcription factor AP-1 [K04448]
ATF2 (118898040): cyclic AMP-dependent transcription factor ATF-2 [K04450]
TP53 (118886638): cellular tumor antigen p53 [K04451]
NFKB2 (118883030): LOW QUALITY PROTEIN: nuclear factor NF-kappa-B p100 subunit [K04469]
CREBBP (118880655): LOW QUALITY PROTEIN: CREB-binding protein [K04498; EC 2.3.1.48]
EP300 (118901698): histone acetyltransferase p300 isoform X1 [K04498; EC 2.3.1.48]
CCND1 (118898958): G1/S-specific cyclin-D1 [K04503]
RHOA (118903118): transforming protein RhoA [K04513]
RBL1 (118881870): retinoblastoma-like protein 1 [K04681]
CDKN2B (118896649): cyclin-dependent kinase inhibitor 2B [K04685]
STAT3 (118887532): signal transducer and activator of transcription 3 isoform X1 [K04692]
IRF9 (118889721): interferon regulatory factor 9 [K04693]
NFKBIA (118891010): NF-kappa-B inhibitor alpha [K04734]
RELA (118899660): transcription factor p65 isoform X1 [K04735]
IL6ST (118891872): LOW QUALITY PROTEIN: interleukin-6 receptor subunit beta [K05060]
IRF3 (118884995): interferon regulatory factor 3 isoform X1 [K05411]
ACTN4 (118885171): alpha-actinin-4 isoform X1 [K05699]
ACTN1 (118890185): alpha-actinin-1 isoform X1 [K05699]
SRC (118881157): proto-oncogene tyrosine-protein kinase Src isoform X1 [K05704; EC 2.7.10.2]
PXN (118906833): paxillin isoform X1 [K05760]
GSN (118896818): gelsolin isoform X1 [K05768]
SCIN (118901331): adseverin [K05768]
LYN (118883303): tyrosine-protein kinase Lyn isoform X1 [K05854; EC 2.7.10.2]
SYK (118897548): tyrosine-protein kinase SYK isoform X1 [K05855; EC 2.7.10.2]
CREB1 (118898344): cyclic AMP-responsive element-binding protein 1 isoform X1 [K05870]
RBPJL (118882099): recombining binding protein suppressor of hairless-like protein isoform X1 [K06053]
RBPJ (118895469): LOW QUALITY PROTEIN: recombining binding protein suppressor of hairless [K06053]
KAT2A (118887426): histone acetyltransferase KAT2A isoform X1 [K06062; EC 2.3.1.48]
KAT2B (118894274): histone acetyltransferase KAT2B isoform X1 [K06062; EC 2.3.1.48]
118883104: LOW QUALITY PROTEIN: SNW domain-containing protein 1-like [K06063]
SNW1 (118889765): SNW domain-containing protein 1 [K06063]
HDAC1 (118882367): histone deacetylase 1 isoform X1 [K06067; EC 3.5.1.98]
HDAC2 (118905354): histone deacetylase 2 isoform X1 [K06067; EC 3.5.1.98]
RB1 (118884336): retinoblastoma-associated protein isoform X1 [K06618]
118896648: cyclin-dependent kinase inhibitor 2A [K06621]
CDKN1B (118902318): cyclin-dependent kinase inhibitor 1B [K06624]
CDKN1A (118903446): cyclin-dependent kinase inhibitor 1 [K06625]
CCNE2 (118883460): G1/S-specific cyclin-E2 isoform X1 [K06626]
CCNE1 (118884513): G1/S-specific cyclin-E1 [K06626]
CCNA1 (118884235): LOW QUALITY PROTEIN: cyclin-A1 [K06627]
CCNA2 (118895372): cyclin-A2 [K06627]
YWHAE (118886752): 14-3-3 protein epsilon isoform X1 [K06630]
MDM2 (118901737): E3 ubiquitin-protein ligase Mdm2 isoform X1 [K06643; EC 2.3.2.27]
MAD1L1 (118895298): mitotic spindle assembly checkpoint protein MAD1 [K06679]
118892390: H-2 class I histocompatibility antigen, Q10 alpha chain-like isoform X1 [K06751]
118903642: BOLA class I histocompatibility antigen, alpha chain BL3-7-like isoform X1 [K06751]
118903643: LOW QUALITY PROTEIN: BOLA class I histocompatibility antigen, alpha chain BL3-7-like [K06751]
118903649: BOLA class I histocompatibility antigen, alpha chain BL3-7-like [K06751]
118903671: BOLA class I histocompatibility antigen, alpha chain BL3-7-like isoform X1 [K06751]
IKBKG (118889045): NF-kappa-B essential modulator isoform X1 [K07210]
KRAS (118901791): GTPase KRas isoform X1 [K07827]
NRAS (118893681): GTPase NRas [K07828]
RASA2 (118894329): Ras GTPase-activating protein 2 [K08053]
HPN (118884852): serine protease hepsin [K08665; EC 3.4.21.106]
CREB5 (118900738): cyclic AMP-responsive element-binding protein 5 isoform X1 [K09047]
CREB3L3 (118893647): cyclic AMP-responsive element-binding protein 3-like protein 3 [K09048]
CREB3 (118896763): cyclic AMP-responsive element-binding protein 3 isoform X1 [K09048]
CREB3L4 (118898110): cyclic AMP-responsive element-binding protein 3-like protein 4 isoform X1 [K09048]
CREB3L1 (118898829): cyclic AMP-responsive element-binding protein 3-like protein 1 isoform X1 [K09048]
CREB3L2 (118900696): cyclic AMP-responsive element-binding protein 3-like protein 2 [K09048]
ATF6B (118904398): cyclic AMP-dependent transcription factor ATF-6 beta [K09049]
REL (118905645): c-Rel proto-oncogene protein [K09254]
IRF7 (118898799): interferon regulatory factor 7 isoform X1 [K09447]
DNAJA3 (118881523): DnaJ homolog subfamily A member 3 [K09504]
TRAF5 (118879828): TNF receptor-associated factor 5 isoform X1 [K09849]
PMAIP1 (118880334): phorbol-12-myristate-13-acetate-induced protein 1 [K10131]
CCND2 (118901914): G1/S-specific cyclin-D2 [K10151]
CCND3 (118903037): G1/S-specific cyclin-D3 isoform X1 [K10152]
UBE3A (118890217): ubiquitin-protein ligase E3A isoform X1 [K10587; EC 2.3.2.26]
DDB1 (118900060): DNA damage-binding protein 1 [K10610]
UBR4 (118902414): LOW QUALITY PROTEIN: E3 ubiquitin-protein ligase UBR4 [K10691; EC 2.3.2.27]
JAK1 (118895748): LOW QUALITY PROTEIN: tyrosine-protein kinase JAK1 [K11217; EC 2.7.10.2]
JAK3 (118891748): LOW QUALITY PROTEIN: tyrosine-protein kinase JAK3 [K11218; EC 2.7.10.2]
118887530: signal transducer and activator of transcription 5A [K11223]
STAT5B (118887531): signal transducer and activator of transcription 5B [K11224]
118881292: histone H2B type 2-E [K11252]
118886895: histone H2B type 2-F [K11252]
118888330: late histone H2B.L4-like [K11252]
118888382: late histone H2B.L4-like [K11252]
118888384: late histone H2B.L4-like [K11252]
118888385: late histone H2B.L4-like [K11252]
118888835: histone H2B type F-M-like [K11252]
118892671: histone H2B type 3-B [K11252]
118894613: histone H2B type 2-E-like [K11252]
118894679: histone H2B type 2-E-like [K11252]
118901159: histone H2B type 2-E1 [K11252]
118903221: histone H2B type 1-C/E/F/G/I-like [K11252]
118903222: histone H2B type 1-M [K11252]
118903223: histone H2B type 1-B-like [K11252]
118903224: histone H2B type 1-C/E/F/G/I-like [K11252]
118903226: histone H2B type 1-C/E/F/G/I-like [K11252]
118903728: histone H2B type 1-A [K11252]
118903764: histone H2B type 1-A-like [K11252]
118903994: histone H2B type 1-J-like [K11252]
118903995: histone H2B type 1-N [K11252]
118903996: histone H2B type 1-L [K11252]
118903997: histone H2B type 1-C/E/F/G/I-like [K11252]
118903998: histone H2B type 1-C/E/F/G/I-like [K11252]
118904000: histone H2B type 1-L-like [K11252]
118904001: histone H2B type 1-L [K11252]
118904002: histone H2B type 1-K-like [K11252]
HDAC3 (118892099): histone deacetylase 3 [K11404; EC 3.5.1.98]
HDAC8 (118889012): histone deacetylase 8 isoform X1 [K11405; EC 3.5.1.98]
HDAC5 (118886684): histone deacetylase 5 isoform X1 [K11406; EC 3.5.1.98]
HDAC4 (118897872): histone deacetylase 4 isoform X1 [K11406; EC 3.5.1.98]
HDAC6 (118888847): histone deacetylase 6 isoform X1 [K11407; EC 3.5.1.98]
HDAC7 (118901637): histone deacetylase 7 isoform X1 [K11408; EC 3.5.1.98]
HDAC9 (118900552): histone deacetylase 9 [K11409; EC 3.5.1.98]
HDAC11 (118904121): histone deacetylase 11 isoform X1 [K11418; EC 3.5.1.98]
DDX3X (118888235): ATP-dependent RNA helicase DDX3X isoform X1 [K11594; EC 5.6.2.7]
118888682: LOW QUALITY PROTEIN: ATP-dependent RNA helicase DDX3X-like [K11594; EC 5.6.2.7]
118889452: ATP-dependent RNA helicase DDX3X-like [K11594; EC 5.6.2.7]
CHD4 (118901732): chromodomain-helicase-DNA-binding protein 4 [K11643; EC 5.6.2.-]
USP7 (118881035): ubiquitin carboxyl-terminal hydrolase 7 [K11838; EC 3.4.19.12]
DLG1 (118894116): disks large protein 1 [K12076]
EGR2 (118882289): early growth response protein 2 [K12496]
EGR3 (118896462): early growth response protein 3 [K12497]
118894605: LOW QUALITY PROTEIN: heterogeneous nuclear ribonucleoprotein K-like [K12886]
BAK1 (118904117): bcl-2 homologous antagonist/killer [K14021]
118888064: voltage-dependent anion-selective channel protein 3-like [K15041]
VAC14 (118885575): vacuole morphology and inheritance protein 14 [K15305]
118895242: Ran-binding protein 1 [K15306]
RANBP1 (118906704): Ran-binding protein 1 [K15306]
118898312: nuclear body protein Sp100 [K15413]
SND1 (118900512): staphylococcal nuclease domain-containing protein 1 [K15979]
SCRIB (118883298): protein scribble [K16175]
EIF2AK2 (118905730): interferon-induced, double-stranded RNA-activated protein kinase isoform X1 [K16195; EC 2.7.11.1]
YWHAB (118881026): 14-3-3 protein beta/alpha [K16197]
YWHAZ (118883279): 14-3-3 protein zeta/delta [K16197]
118888651: 14-3-3 protein theta-like [K16197]
118892462: 14-3-3 protein beta/alpha-like [K16197]
118895506: LOW QUALITY PROTEIN: 14-3-3 protein zeta/delta-like [K16197]
YWHAQ (118905969): 14-3-3 protein theta [K16197]
YWHAG (118881133): 14-3-3 protein gamma [K16198]
118894478: 14-3-3 protein gamma-like [K16198]
118901566: 14-3-3 protein gamma [K16198]
YWHAH (118906853): 14-3-3 protein eta isoform X1 [K16198]
RBL2 (118884932): retinoblastoma-like protein 2 [K16332]
HDAC10 (118901700): polyamine deacetylase HDAC10 isoform X1 [K18671; EC 3.5.1.98]
